RNA processing > RNA modification > N6-threonylcarbamoylation > KEOPS/EKC threonylcarbamoyl-AMP synthase complex > component BUD32
Solanum tuberosum, MapMan bin assignment (PLAZA 5.0)

Identifier: 16.5.2.2.2
Parent bin: RNA processing > RNA modification > N6-threonylcarbamoylation > KEOPS/EKC threonylcarbamoyl-AMP synthase complex

Genes assigned to this bin (2):
- LOC102592570 (EKC/KEOPS complex subunit bud32-like)
- LOC102594018 (EKC/KEOPS complex subunit bud32-like)
